Coenzyme A biosynthesis in Kribbella pratensis

Class: Cofactor biosynthesis. Proteins placed by automatic annotation (unreviewed entries).

Sub-pathway: CoA from (R)-pantothenate
Step 1 of 5: pantothenate kinase (EC 2.7.1.33). Genes: coaX (EV653_7146, A0A4R8BS42), coaA (EV653_5829, A0A4R8BVJ5)
  (R)-pantothenate + ATP = (R)-4'-phosphopantothenate + ADP + H(+) [RHEA:16373]
Step 3 of 5: phosphopantothenoylcysteine decarboxylase (EC 4.1.1.36); phosphopantothenate--cysteine ligase (CTP) (EC 6.3.2.5). Genes: coaBC (EV653_2813, A0A4R8CNF7)
  N-[(R)-4-phosphopantothenoyl]-L-cysteine + H(+) = (R)-4'-phosphopantetheine + CO2 [RHEA:16793]
  (R)-4'-phosphopantothenate + L-cysteine + CTP = N-[(R)-4-phosphopantothenoyl]-L-cysteine + CMP + diphosphate + H(+) [RHEA:19397]
Step 4 of 5: pantetheine-phosphate adenylyltransferase (EC 2.7.7.3). Genes: coaD (EV653_8126, A0A4R8BK28)
  (R)-4'-phosphopantetheine + ATP + H(+) = 3'-dephospho-CoA + diphosphate [RHEA:19801]
Step 5 of 5: dephospho-CoA kinase (EC 2.7.1.24). Genes: coaE (EV653_1202, A0A4R8CI03)
  3'-dephospho-CoA + ATP = ADP + CoA + H(+) [RHEA:18245]
